# Photosynthesis > photophosphorylation > photosystem II > photosynthetic acclimation > thylakoid grana stacking

Organism: Ceratophyllum demersum
Source: MapMan bin assignment (PLAZA 5.0)

Photosynthesis > photophosphorylation > photosystem II > photosynthetic acclimation > thylakoid grana stacking > regulatory factor (RIQ) (4):
- CDE02G4042
- CDE04G3639
- CDE05G0262
- CDE07G1088

Photosynthesis > photophosphorylation > photosystem II > photosynthetic acclimation > thylakoid grana stacking > regulatory factor (CURT) (7):
CDE05G2147 CDE05G2630 CDE05G0708 CDE04G3443 CDE03G0250 CDE11G0655 CDE12G0936

Identifier: 1.1.1.5.4
Parent bin: Photosynthesis > photophosphorylation > photosystem II > photosynthetic acclimation
Child terms with annotated genes: Photosynthesis > photophosphorylation > photosystem II > photosynthetic acclimation > thylakoid grana stacking > regulatory factor (RIQ) (4); Photosynthesis > photophosphorylation > photosystem II > photosynthetic acclimation > thylakoid grana stacking > regulatory factor (CURT) (7)
